L-leucine biosynthesis in Shimia abyssi

Class: Amino-acid biosynthesis. Proteins placed by automatic annotation (unreviewed entries).

Sub-pathway: L-leucine from 3-methyl-2-oxobutanoate
Step 1 of 4: 2-isopropylmalate synthase (EC 2.3.3.13). Genes: leuA (CLV88_101588, A0A2P8FKB8)
  3-methyl-2-oxobutanoate + acetyl-CoA + H2O = (2S)-2-isopropylmalate + CoA + H(+) [RHEA:21524]
Step 2 of 4: 3-isopropylmalate dehydratase (EC 4.2.1.33). Genes: leuC (CLV88_11214, A0A2P8F8N2), CLV88_11215 (A0A2P8F8N8), leuC (CLV88_10929, A0A2P8FA93), leuD (CLV88_10928, A0A2P8FAA0), CLV88_10317 (A0A2P8FF76), CLV88_10316 (A0A2P8FF78)
  (2R,3S)-3-isopropylmalate = (2S)-2-isopropylmalate [RHEA:32287]
Step 3 of 4: 3-isopropylmalate dehydrogenase (EC 1.1.1.85). Genes: leuB (CLV88_10922, A0A2P8FA76)
  (2R,3S)-3-isopropylmalate + NAD(+) = 4-methyl-2-oxopentanoate + CO2 + NADH [RHEA:32271]
Step 4 of 4: branched-chain-amino-acid transaminase (EC 2.6.1.42). Genes: ilvE (CLV88_111100, A0A2P8F9F9)
  L-leucine + 2-oxoglutarate = 4-methyl-2-oxopentanoate + L-glutamate [RHEA:18321]
  L-valine + 2-oxoglutarate = 3-methyl-2-oxobutanoate + L-glutamate [RHEA:24813]
  L-isoleucine + 2-oxoglutarate = (S)-3-methyl-2-oxopentanoate + L-glutamate [RHEA:24801]
